A KEGG organism pathway
Organism: Mycobacterium dioxanotrophicus (Prokaryotes > Bacteria > Actinomycetota > Mycobacterium)
Genes are placed on KEGG's reference pathway by orthology. The organism may not use every step.

[Reactions]
* Formaldehyde => Formate. 2 Formaldehyde + H2O <=> Formate + Methanol (R00614, EC 1.2.98.1). Catalysed by formaldehyde dismutase / methanol dehydrogenase: BTO20_38200, BTO20_03135.
* 1,2-Dichloroethane => 2-Chloroethanol. 1,2-Dichloroethane + H2O <=> 2-Chloroethanol + Hydrochloric acid (R05284, EC 3.8.1.5). Catalysed by haloalkane dehalogenase: BTO20_02845, BTO20_17135, BTO20_19105.
* 2-Chloroethanol => Chloroacetaldehyde. 2-Chloroethanol + 2 Ferricytochrome c <=> Chloroacetaldehyde + 2 Ferrocytochrome c + 2 H+ (R05285, EC 1.1.2.8). Catalysed by alcohol dehydrogenase (cytochrome c): BTO20_29775.
* Chloroacetaldehyde => Chloroacetic acid. Chloroacetaldehyde + NAD+ + H2O <=> Chloroacetic acid + NADH + H+ (R05286, EC 1.2.1.3). Catalysed by aldehyde dehydrogenase (NAD+): BTO20_24130, BTO20_32230, BTO20_30810, BTO20_34820, BTO20_22835, BTO20_10710, BTO20_10765.
* Chloroacetic acid => Glycolate. Chloroacetic acid + H2O <=> Glycolate + Hydrochloric acid (R05287, EC 3.8.1.2). Catalysed by 2-haloacid dehalogenase: BTO20_35715.
* trans-1,3-Dichloropropene => trans-3-Chloro-2-propene-1-ol. trans-1,3-Dichloropropene + H2O <=> trans-3-Chloro-2-propene-1-ol + Hydrochloric acid (R05367, EC 3.8.1.5). Catalysed by haloalkane dehalogenase: BTO20_02845, BTO20_17135, BTO20_19105.
* trans-3-Chloro-2-propene-1-ol => trans-3-Chloroallyl aldehyde. trans-3-Chloro-2-propene-1-ol + NAD+ <=> trans-3-Chloroallyl aldehyde + NADH + H+ (R05233, EC 1.1.1.1). Catalysed by S-(hydroxymethyl)glutathione dehydrogenase / alcohol dehydrogenase: BTO20_30845, BTO20_35350; acetaldehyde dehydrogenase / alcohol dehydrogenase: BTO20_35020; alcohol dehydrogenase, propanol-preferring: BTO20_15635, BTO20_12475.
* trans-3-Chloroallyl aldehyde => trans-3-Chloroacrylic acid. trans-3-Chloroallyl aldehyde + H2O <=> trans-3-Chloroacrylic acid + 2 H+ (R05237, EC 1.2.1.3). Catalysed by aldehyde dehydrogenase (NAD+): BTO20_24130, BTO20_32230, BTO20_30810, BTO20_34820, BTO20_22835, BTO20_10710, BTO20_10765.
* cis-1,3-Dichloropropene => cis-3-Chloro-2-propene-1-ol. cis-1,3-Dichloropropene + H2O <=> cis-3-Chloro-2-propene-1-ol + Hydrochloric acid (R05368, EC 3.8.1.5). Catalysed by haloalkane dehalogenase: BTO20_02845, BTO20_17135, BTO20_19105.
* cis-3-Chloro-2-propene-1-ol => cis-3-Chloroallyl aldehyde. cis-3-Chloro-2-propene-1-ol + NAD+ <=> cis-3-Chloroallyl aldehyde + NADH + H+ (R05234, EC 1.1.1.1). Catalysed by S-(hydroxymethyl)glutathione dehydrogenase / alcohol dehydrogenase: BTO20_30845, BTO20_35350; acetaldehyde dehydrogenase / alcohol dehydrogenase: BTO20_35020; alcohol dehydrogenase, propanol-preferring: BTO20_15635, BTO20_12475.
* cis-3-Chloroallyl aldehyde => cis-3-Chloroacrylic acid. cis-3-Chloroallyl aldehyde + H2O <=> cis-3-Chloroacrylic acid + 2 H+ (R05238, EC 1.2.1.3). Catalysed by aldehyde dehydrogenase (NAD+): BTO20_24130, BTO20_32230, BTO20_30810, BTO20_34820, BTO20_22835, BTO20_10710, BTO20_10765.

Name of this pathway: Chloroalkane and chloroalkene degradation - Mycobacterium dioxanotrophicus
KEGG pathway mdx00625
Class: Metabolism > Xenobiotics biodegradation and metabolism
